Mycolic acid biosynthesis - Neisseria wadsworthii
KEGG pathway nwd00074
Organism: Neisseria wadsworthii (Prokaryotes > Bacteria > Betaproteobacteria > Neisseria)
Projected from a reference pathway through KEGG orthologs, so not all of it need apply to this organism.
Class: Metabolism > Lipid metabolism

## Reactions
- Malonyl-CoA + Acyl-carrier protein => Malonyl-[acyl-carrier protein]. Malonyl-CoA + Acyl-carrier protein <=> CoA + Malonyl-[acyl-carrier protein] (R01626, EC 2.3.1.39). Catalysed by [acyl-carrier-protein] S-malonyltransferase: H3L96_04035, fabD (H3L96_07770).
- Apo-[acyl-carrier protein] => Acyl-carrier protein. CoA + Apo-[acyl-carrier protein] <=> Adenosine 3',5'-bisphosphate + Acyl-carrier protein (R01625, EC 2.7.8.7). Catalysed by holo-[acyl-carrier protein] synthase: H3L96_09375.

## Other genes on the map
- acpP (H3L96_01050): acyl carrier protein [K02078]
- H3L96_11065: acyl carrier protein [K02078]
- H3L96_11190: acyl carrier protein [K02078]
- H3L96_11195: acyl carrier protein [K02078]
